Glycine biosynthesis in Micromonospora auratinigra

Class: Amino-acid biosynthesis. Proteins placed by automatic annotation (unreviewed entries).

Sub-pathway: glycine from L-serine
Step 1 of 1: glycine hydroxymethyltransferase (EC 2.1.2.1). Genes: glyA (GA0070611_1011, A0A1A8Z7B9), glyA (GA0070611_3484, A0A1A8ZSC7)
  (6R)-5,10-methylene-5,6,7,8-tetrahydrofolate + glycine + H2O = (6S)-5,6,7,8-tetrahydrofolate + L-serine [RHEA:15481]
